Gut microbiome atlas model msp_0587: Reactions with no subsystem (part 2 of 3)
Organism: unclassified Fusobacterium (metagenomic species pangenome msp_0587)
444 reactions.

- fa12coa + 1-anteisoheptadecanoyl-sn-glycerol 3-phosphate → CoA + 1,2-dianteisoheptadecanoyl-sn-glycerol 3-phosphate in the cytosol. anteisoheptadecanoyl-1-acylglycerol-3-phosphate O-acyltransferase (EC 2.3.1.51), no gene assigned.
- Glycerol-3-phosphate + fa1coa → CoA + 1-isotetradecanoyl-sn-glycerol 3-phosphate in the cytosol. isotetradecanoyl-glycerol-3-phosphate O-acyltransferase (EC 2.3.1.15), no gene assigned.
- fa1coa + 1-isotetradecanoyl-sn-glycerol 3-phosphate → CoA + 1,2-diisotetradecanoyl-sn-glycerol 3-phosphate in the cytosol. isotetradecanoyl-1-acylglycerol-3-phosphate O-acyltransferase (EC 2.3.1.51), no gene assigned.
- Glycerol-3-phosphate + fa3coa → CoA + 1-isopentadecanoyl-sn-glycerol 3-phosphate in the cytosol. isopentadecanoyl-glycerol-3-phosphate O-acyltransferase (EC 2.3.1.15), no gene assigned.
- fa3coa + 1-isopentadecanoyl-sn-glycerol 3-phosphate → CoA + 1,2-diisopentadecanoyl-sn-glycerol 3-phosphate in the cytosol. isopentadecanoyl-1-acylglycerol-3-phosphate O-acyltransferase (EC 2.3.1.51), no gene assigned.
- Glycerol-3-phosphate + fa4coa → CoA + 1-anteisopentadecanoyl-sn-glycerol 3-phosphate in the cytosol. anteisopentadecanoyl-glycerol-3-phosphate O-acyltransferase (EC 2.3.1.15), no gene assigned.
- fa4coa + 1-anteisopentadecanoyl-sn-glycerol 3-phosphate → CoA + 1,2-dianteisopentadecanoyl-sn-glycerol 3-phosphate in the cytosol. anteisopentadecanoyl-1-acylglycerol-3-phosphate O-acyltransferase (EC 2.3.1.51), no gene assigned.
- Glycerol-3-phosphate + fa6coa → CoA + 1-isohexadecanoyl-sn-glycerol 3-phosphate in the cytosol. isohexadecanoyl-glycerol-3-phosphate O-acyltransferase (EC 2.3.1.15), no gene assigned.
- fa6coa + 1-isohexadecanoyl-sn-glycerol 3-phosphate → CoA + 1,2-diisohexadecanoyl-sn-glycerol 3-phosphate in the cytosol. isohexadecanoyl-1-acylglycerol-3-phosphate O-acyltransferase (EC 2.3.1.51), no gene assigned.
- ATP + H+ + ocdca + 2-Acyl-sn-glycero-3-phosphoethanolamine (n-C18:0) → PPi + AMP + phosphatidylethanolamine dioctadecanoyl in the cytosol. 2-acyl-glycerophospho-ethanolamine acyltransferase (n-C18:0) (EC 2.3.1.40), no gene assigned.
- 2 H+ + phosphatidylserine dioctadecanoyl ⇌ CO2 + phosphatidylethanolamine dioctadecanoyl in the cytosol. Phosphatidylserine decarboxylase (n-C18:0) (EC 4.1.1.65), no gene assigned.
- ATP + H+ + ocdca + 2-Acyl-sn-glycero-3-phosphoglycerol octadecanoyl → PPi + AMP + Phosphatidylglycerol dioctadecanoyl in the cytosol. 2-acyl-glycerophospho-glycerol acyltransferase (n-C18:0) (EC 2.3.1.40), no gene assigned.
- ATP + CoA + H+ + ocdca → PPi + AMP + strcoa in the cytosol. fatty-acid-CoA ligase (octadecanoate transport via vectoral Co-A coupling) (EC 6.2.1.3), no gene assigned.
- strcoa + 1-octadecanoyl-sn-glycerol 3-phosphate → CoA + 1,2-dioctadecanoyl-sn-glycerol 3-phosphate in the cytosol. stearoyl-1-acylglycerol-3-phosphate O-acyltransferase (EC 2.3.1.51), no gene assigned.
- ATP + H+ + hexadecenoate + 2-Acyl-sn-glycero-3-phosphoethanolamine hexadec-9-enoyl → PPi + AMP + phosphatidylethanolamine dihexadec-9enoyl in the cytosol. 2-acyl-glycerophospho-ethanolamine acyltransferase (n-C16:1) (EC 2.3.1.40), no gene assigned.
- 2 H+ + phosphatidylserine dihexadec-9-enoyl ⇌ CO2 + phosphatidylethanolamine dihexadec-9enoyl in the cytosol. Phosphatidylserine decarboxylase (n-C16:1) (EC 4.1.1.65), no gene assigned.
- ATP + H+ + hexadecenoate + 2-Acyl-sn-glycero-3-phosphoglycerol hexadec-9-enoyl → PPi + AMP + Phosphatidylglycerol dihexadec-9-enoyl in the cytosol. 2-acyl-glycerophospho-glycerol acyltransferase (n-C16:1) (EC 2.3.1.40), no gene assigned.
- ATP + CoA + H+ + hexadecenoate → PPi + AMP + Hexadecenoyl-CoA in the cytosol. fatty-acid-CoA ligase (hexadecenoate transport via vectoral Co-A coupling) (EC 6.2.1.3), no gene assigned.
- ATP + H+ + Palmitate + 2-Acyl-sn-glycero-3-phosphoethanolamine (n-C16:0) → PPi + AMP + phosphatidylethanolamine dihexadecanoyl in the cytosol. 2-acyl-glycerophospho-ethanolamine acyltransferase (n-C16:0) (EC 2.3.1.40), no gene assigned.
- 2 H+ + phosphatidylserine dihexadecanoyl ⇌ CO2 + phosphatidylethanolamine dihexadecanoyl in the cytosol. Phosphatidylserine decarboxylase (n-C16:0) (EC 4.1.1.65), no gene assigned.
- ATP + H+ + Palmitate + 2-Acyl-sn-glycero-3-phosphoglycerol hexadecanoyl → PPi + AMP + Phosphatidylglycerol dihexadecanoyl in the cytosol. 2-acyl-glycerophospho-glycerol acyltransferase (n-C16:0) (EC 2.3.1.40), no gene assigned.
- ATP + H+ + octadecenoate + 2-Acyl-sn-glycero-3-phosphoethanolamine octadec-11-enoyl → PPi + AMP + phosphatidylethanolamine dioctadec-11-enoyl in the cytosol. 2-acyl-glycerophospho-ethanolamine acyltransferase (n-C18:1) (EC 2.3.1.40), no gene assigned.
- 2 H+ + phosphatidylserine dioctadec-11-enoyl ⇌ CO2 + phosphatidylethanolamine dioctadec-11-enoyl in the cytosol. Phosphatidylserine decarboxylase (n-C18:1) (EC 4.1.1.65), no gene assigned.
- ATP + H+ + octadecenoate + 2-Acyl-sn-glycero-3-phosphoglycerol octadec-11-enoyl → PPi + AMP + Phosphatidylglycerol dioctadec-11-enoyl in the cytosol. 2-acyl-glycerophospho-glycerol acyltransferase (n-C18:1) (EC 2.3.1.40), no gene assigned.
- ATP + CoA + H+ + octadecenoate → PPi + AMP + Octadecenoyl-CoA in the cytosol. fatty-acid-CoA ligase (octadecenoate transport via vectoral Co-A coupling) (EC 6.2.1.3), no gene assigned.
- H2O + 1-tetradec-7-enoyl-sn-glycerol 3-phosphate → H+ + Glycerol-3-phosphate + tetradecenoate in the cytosol. Lysophospholipase L1 (2-acylglycerophosphotidate, n-C14:1) (periplasm) (EC 3.1.1.5), no gene assigned.
- ATP + H+ + tetradecenoate + 2-Acyl-sn-glycero-3-phosphoethanolamine tetradec-7-enoyl → PPi + AMP + phosphatidylethanolamine ditetradec-7-enoyl in the cytosol. 2-acyl-glycerophospho-ethanolamine acyltransferase (n-C14:1) (EC 2.3.1.40), no gene assigned.
- 2 H+ + phosphatidylserine ditetradec-7-enoyl ⇌ CO2 + phosphatidylethanolamine ditetradec-7-enoyl in the cytosol. Phosphatidylserine decarboxylase (n-C14:1) (EC 4.1.1.65), no gene assigned.
- ATP + H+ + tetradecenoate + 2-Acyl-sn-glycero-3-phosphoglycerol tetradec-7-enoyl → PPi + AMP + Phosphatidylglycerol ditetradec-7-enoyl in the cytosol. 2-acyl-glycerophospho-glycerol acyltransferase (n-C14:1) (EC 2.3.1.40), no gene assigned.
- ATP + CoA + H+ + tetradecenoate → PPi + AMP + Tetradecenoyl-CoA in the cytosol. fatty-acid-CoA ligase (tetradecenoate transport via vectoral Co-A coupling) (EC 6.2.1.3), no gene assigned.
- H2O + 1-tetradecanoyl-sn-glycerol 3-phosphate → H+ + Glycerol-3-phosphate + Myristic acid in the cytosol. Lysophospholipase L1 (2-acylglycerophosphotidate, n-C14:0) (periplasm) (EC 3.1.1.5), no gene assigned.
- ATP + H+ + Myristic acid + 2-Acyl-sn-glycero-3-phosphoethanolamine tetradecanoyl → PPi + AMP + phosphatidylethanolamine ditetradecanoyl in the cytosol. 2-acyl-glycerophospho-ethanolamine acyltransferase (n-C14:0) (EC 2.3.1.40), no gene assigned.
- 2 H+ + phosphatidylserine ditetradecanoyl ⇌ CO2 + phosphatidylethanolamine ditetradecanoyl in the cytosol. Phosphatidylserine decarboxylase (n-C14:0) (EC 4.1.1.65), no gene assigned.
- ATP + H+ + Myristic acid + 2-Acyl-sn-glycero-3-phosphoglycerol tetradecanoyl → PPi + AMP + Phosphatidylglycerol ditetradecanoyl in the cytosol. 2-acyl-glycerophospho-glycerol acyltransferase (n-C14:0) (EC 2.3.1.40), no gene assigned.
- Myristoyl-CoA + 1-tetradecanoyl-sn-glycerol 3-phosphate → CoA + 1,2-ditetradecanoyl-sn-glycerol 3-phosphate in the cytosol. myristoyl-1-acylglycerol-3-phosphate O-acyltransferase (EC 2.3.1.51), no gene assigned.
- H2O + 1-dodecanoyl-sn-glycerol 3-phosphate → H+ + Glycerol-3-phosphate + ddca in the cytosol. Lysophospholipase L1 (2-acylglycerophosphotidate, n-C12:0) (periplasm) (EC 3.1.1.5), no gene assigned.
- ATP + H+ + ddca + 2-Acyl-sn-glycero-3-phosphoethanolamine dodecanoyl → PPi + AMP + phosphatidylethanolamine didodecanoyl in the cytosol. 2-acyl-glycerophospho-ethanolamine acyltransferase (n-C12:0) (EC 2.3.1.40), no gene assigned.
- 2 H+ + phosphatidylserine didodecanoyl ⇌ CO2 + phosphatidylethanolamine didodecanoyl in the cytosol. Phosphatidylserine decarboxylase (n-C12:0) (EC 4.1.1.65), no gene assigned.
- ATP + H+ + ddca + 2-Acyl-sn-glycero-3-phosphoglycerol dodecanoyl → PPi + AMP + Phosphatidylglycerol didodecanoyl in the cytosol. 2-acyl-glycerophospho-glycerol acyltransferase (n-C12:0) (EC 2.3.1.40), no gene assigned.
- ATP + CoA + H+ + ddca → PPi + AMP + Lauroyl-CoA in the cytosol. fatty-acid-CoA ligase (dodecanoate transport via vectoral Co-A coupling) (EC 6.2.1.3), no gene assigned.
- H2O + Glycerone-phosphate → Phosphate + H+ + Glycerone in the cytosol. Glycerone phosphate phosphohydrolase (alkaline optimum) (EC 3.1.3.1), no gene assigned.
- 2 S + Dethiobiotin → BIOT + H2S in the cytosol. Dethiobiotin:sulfur sulfurtransferase (EC 2.8.1.6), no gene assigned.
- ATP + H+ + BIOT + Apo-[acetyl-CoA carboxylase] → PPi + AMP + Holo-[acetyl-CoA carboxylase] in the cytosol. Biotin:apo-[acetyl-CoA:carbondioxide ligase (ADP-forming)] ligase (EC 6.3.4.15), no gene assigned.
- NADH + Dulcose → NAD + 3 H+ + Galactose in the cytosol. D-Galactose:NAD+ 1-oxidoreductase (EC 1.1.1.21), no gene assigned.
- beta D-Galactose ⇌ Galactose in the cytosol. aldose-1-epimerase (EC 5.1.3.3), no gene assigned.
- NADPH + Dulcose → NADP + 3 H+ + Galactose in the cytosol. D-Galactose:NADP+ 1-oxidoreductase (EC 1.1.1.21), no gene assigned.
- H2O + sn-glycero-3-Phospho-1-inositol → Glycerol-3-phosphate + L-Inositol in the cytosol. sn-Glycero-3-phospho-1-inositol glycerophosphohydrolase (EC 3.1.4.44, 3.1.4.46), no gene assigned.
- 5-10-Methylenetetrahydrofolate + FADH2 ⇌ FAD + 5-Methyltetrahydrofolate in the cytosol. 5-Methyltetrahyfrofolate:(acceptor) oxidoreductase (EC 1.5.1.20, 1.7.99.5), no gene assigned.
- H2O + Arylsulfate → Sulfate + H+ + Phenol in the cytosol. Phenol sulfate sulfohydrolase (EC 3.1.6.1), no gene assigned.
- H2O + S-Ribosylhomocysteine → D-Ribose + Homocysteine in the cytosol. S-(5-deoxy-D-ribos-5-yl)-L-homocysteine homocysteine-lyase (EC 4.4.1.21), no gene assigned.
- H2O + Lactose-6-phosphate → Phosphate + H+ + LACT in the cytosol. Lactose 6-phosphate galactohydrolase (EC 3.2.1.23), no gene assigned.
- H2O + LACT → D-Glucose + Galactose in the cytosol. Lactose galactohydrolase (EC 3.2.1.108, 3.2.1.23), no gene assigned.
- Maltose + Maltohexaose ⇌ D-Glucose + Maltoheptaose in the cytosol. Amylomaltase (maltohexaose) (EC 2.4.1.25), no gene assigned.
- ATP + D-Glucose → ADP + beta-D-Glucose 6-phosphate in the cytosol. Glucokinase (EC 2.7.1.2), no gene assigned.
- NAD + Dihydrolipoamide ⇌ NADH + H+ + Lipoamide in the cytosol. Dihydrolipoamide:NAD+ oxidoreductase (EC 1.8.1.4), no gene assigned.
- Glycine + H+ + Lipoamide ⇌ CO2 + S-aminomethyldihydrolipoamide in the cytosol. glycine-cleavage complex (lipoamide), mitochondrial (EC 1.4.4.2), no gene assigned.
- H2O + N-Sulfo-D-glucosamine → Sulfate + GLUM in the cytosol. N-Sulfo-D-glucosamine sulfohydrolase (EC 3.10.1.1), no gene assigned.
- Succinyl-CoA + Meglutol ⇌ Succinate + HMG-CoA in the cytosol. succinyl-CoA:3-hydroxy-3-methylglutarate CoA-transferase (EC 2.8.3.13), no gene assigned.
- H2O + Pyrimidine 5'-nucleotide → 3 H+ + ribose-5-phosphate + Pyrimidine in the cytosol. Pyrimidine-5'-nucleotide phosphoribo(deoxyribo)hydrolase (EC 3.2.2.10), no gene assigned.
- TPP + Sedoheptulose7-phosphate ⇌ ribose-5-phosphate + 2-(1,2-Dihydroxyethyl)-TPP in the cytosol. D-Sedoheptulose-7-phosphate:thiamin diphosphate (EC 2.2.1.1), no gene assigned.
- TPP + D-Xylulose5-phosphate ⇌ Glyceraldehyde3-phosphate + 2-(1,2-Dihydroxyethyl)-TPP in the cytosol. D-xylulose-5-phosphate:thiamin diphosphate (EC 2.2.1.1, 2.2.1.3), no gene assigned.
- ATP + Streptomycin → PPi + 3''-Adenylylstreptomycin in the cytosol. ATP:streptomycin 3''-adenylyltransferase (EC 2.7.7.47), no gene assigned.
- Phosphate + H+ + Nebularine ⇌ Purine + Ribose 1-phosphate in the cytosol. Purine nucleoside:orthophosphate ribosyltransferase (EC 2.4.2.1), no gene assigned.
- NADPH + H+ + 5-Dehydroshikimate → NADP + Shikimate in the cytosol. Shikimate:NADP+ 5-oxidoreductase (EC 1.1.1.25), no gene assigned.
- H2O + Allantoin → H+ + Allantoate in the cytosol. Allantoin amidohydrolase (EC 3.5.2.5), no gene assigned.
- 2 H2O + 2 H+ + Allantoate → CO2 + 2 NH3 + Ureidoglycolate in the cytosol. allantoate amidohydrolase (EC 3.5.3.9), no gene assigned.
- NADH + H+ + 2-Oxopropanal → NAD + Lactaldehyde in the cytosol. Lactaldehyde:NAD+ 1-oxidoreductase (EC 1.1.1.21), no gene assigned.
- NADPH + H+ + Lactaldehyde → NADP + 1,2-Propanediol in the cytosol. Propane-1,2-diol:NAD+ 1-oxidoreductase (EC 1.1.1.21), no gene assigned.
- H2O + 3-Lysolecithin → Carboxylic acid + H+ + Glycerophosphocholine in the cytosol. 2-Acyl-sn-glycero-3-phosphocholine acylhydrolase (EC 3.1.1.5), no gene assigned.
- H2O + D-O-Phosphoserine → Phosphate + H+ + D-Serine in the cytosol. D-O-Phosphoserine phosphohydrolase (EC 3.1.3.3), no gene assigned.
- H2O + NAD + 2-Propyn-1-al → NADH + 2 H+ + Propynoate in the cytosol. 2-Propyn-1-al:NAD+ oxidoreductase (EC 1.2.1.3), no gene assigned.
- dTDPglucose ⇌ dTDP-galactose in the cytosol. dTDPglucose 4-epimerase (EC 5.1.3.2), no gene assigned.
- H2O + O2 + 2,5-Dihydroxypyridine → Formate + 2 H+ + Maleamate in the cytosol. 2,5-Dihydroxypyridine:oxygen 5,6-oxidoreductase (EC 1.13.11.9), no gene assigned.
- H2O + Formyl-L-methionyl peptide ⇌ Formate + H+ + Methionyl peptide in the cytosol. Formyl-L-methionyl peptide amidohydrolase (EC 3.5.1.88), no gene assigned.
- H2O + Galactosylglycerol → Glycerol + Galactose in the cytosol. Galactosylglycerol galactohydrolase (EC 3.2.1.23), no gene assigned.
- Glycerol → H2O + Lactaldehyde in the cytosol. Glycerol hydro-lyase (EC 4.2.1.30), no gene assigned.
- ATP + Volemulose → ADP + Sedoheptulose 1-phosphate in the cytosol. ATP:sedoheptulose 7-phosphate (EC 2.7.1.14), no gene assigned.
- H2O + N-Acetylmuramoyl-Ala ⇌ L-Alanine + N-Acetyl-D-muramoate in the cytosol. N-Acetylmuramoyl-Ala amidohydrolase (EC 3.5.1.28), no gene assigned.
- L-Alanine + GSH ⇌ Cys-Gly + 5-L-Glutamyl-L-alanine in the cytosol. g-glutamyltransferase (EC 2.3.2.2), no gene assigned.
- H2O + N-Acetylmuramoyl-Ala ⇌ L-Alanine + N-Acetylmuramate in the cytosol. N-Acetylmuramoyl-Ala amidohydrolase (EC 3.5.1.28), no gene assigned.
- 3-Phospho-D-erythronate ⇌ H2O + Phosphoenol-4-deoxy-3-tetrulosonate in the cytosol. 3-Phospho-D-erythronate hydro-lyase (EC 4.2.1.11), no gene assigned.
- NADP + Phosphate + L-Glutamate1-semialdehyde ⇌ NADPH + L-Glutamyl 1-phosphate in the cytosol. (S)-4-Amino-5-oxopentanoate:NADP+ 5-oxidoreductase (EC 1.2.1.41), no gene assigned.
- H2O + Glycodeoxycholate ⇌ Glycine + Deoxycholate in the cytosol. Glycodeoxycholate amidohydrolase (EC 3.5.1.24), no gene assigned.
- Glycine + H+ + L-Cysteine + D-Xylulose5-phosphate + O-Acetyl-L-homoserine → 3 H2O + CO2 + NH3 + Pyruvate + Acetate + GABA + 4-Methyl-5--2-phosphoethyl-thiazole in the cytosol. thiazole phosphate synthesis (xylulose 5-phosphate), yeast-specific, no gene assigned.
- H2O + Taurodeoxycholate ⇌ Taurine + Deoxycholate in the cytosol. Taurodeoxycholate amidohydrolase (EC 3.5.1.24), no gene assigned.
- H2O + 1-Alkenylglycerophosphocholine → H+ + Glycerophosphocholine + Alkenate in the cytosol. 1-(1-Alkenyl)-sn-glycero-3-phosphocholine acylhydrolase (EC 3.1.1.5), no gene assigned.
- FADH2 + 3alpha,7alpha-Dihydroxy-5beta-cholest-24-enoyl-CoA → FAD + 3alpha,7alpha-Dihydroxy-5beta-cholestanoyl-CoA in the cytosol. rxn03129 (EC 1.3.99.-), no gene assigned.
- FADH2 + 3alpha,7alpha,12alpha-Trihydroxy-5beta-cholest-24-enoyl-CoA → FAD + 3alpha,7alpha,12alpha-Trihydroxy-5beta-cholestanoyl-CoA in the cytosol. rxn03148 (EC 1.3.99.-), no gene assigned.
- NADPH + H+ + GDP-4-oxo-L-rhamnose → NADP + GDP-L-rhamnose in the cytosol. dTDP-6-deoxy-L-mannose:NADP+ 4-oxidoreductase (EC 1.1.1.133), no gene assigned.
- NAD + 5beta-Cholestane-3alpha,7alpha,26-triol ⇌ NADH + H+ + 3alpha,7alpha-Dihydroxy-5beta-cholestan-26-al in the cytosol. rxn03282 (EC 1.1.1.1), no gene assigned.
- H2O + NAD + 3alpha,7alpha-Dihydroxy-5beta-cholestan-26-al → NADH + 2 H+ + 3alpha,7alpha-Dihydroxy-5beta-cholestanate in the cytosol. 3alpha,7alpha-Dihydroxy-5beta-cholestan-26-al:NAD+ oxidoreductase (EC 1.2.1.3), no gene assigned.
- ATP + NH3 + Undecaprenyl-diphospho-N-acetylmuramoyl--N-acetylglucosamine-L-ala-D-glu-meso-2-6-diaminopimeloyl-D-ala-D-ala → ADP + Phosphate + H+ + Undecaprenyl-diphospho-N-acetylmuramoyl-(N-acetylglucosamine)-L-alanyl-D-glutaminyl-meso-2,6-diaminopimeloyl-D-alanyl-D-alanine in the cytosol. Undecaprenyl-diphospho-N-acetylmuramoyl-(N-acetylglucosamine)- (EC 6.3.1.2), no gene assigned.
- H2O + GA1 → Galactose + GA2 in the cytosol. Gal-beta1->3GalNAc-beta1->4Gal-beta1->4Glc-beta1->1'Cer (EC 3.2.1.23), no gene assigned.
- trans-3-Chloro-2-propene-1-ol → 2 H+ + 3-Chloroallyl aldehyde in the cytosol. rxn03548 (EC 1.1.1.1), no gene assigned.
- H2O + 3-Chloroallyl aldehyde → 3 H+ + cis-3-Chloroacrylic acid in the cytosol. ADPglucose:sn-glycerol-3-phosphate 2-beta-D-glucosyltransferase (EC 1.2.1.3), no gene assigned.
- cis-3-Chloro-2-propene-1-ol → 2 H+ + 3-Chloroallyl aldehyde in the cytosol. rxn03549 (EC 1.1.1.1), no gene assigned.
- NADP + (S)-3-Sulfolactate ⇌ NADPH + H+ + 3-Sulfopyruvate in the cytosol. (R)-2-Hydroxyacid:NADP+ oxidoreductase (EC 1.1.1.272), no gene assigned.
- NADPH + H+ + 2-Aminomalonate semialdehyde → NADP + L-Serine in the cytosol. L-serine:NADP+ 3-oxidoreductase (EC 1.1.1.276), no gene assigned.
- NADPH + H+ + Dehydroferreirin ⇌ NADP + Ferreirin in the cytosol. ferreirin:NADP+ oxidoreductase (EC 1.3.1.45), no gene assigned.
- NADH + H+ + L-Sorbose → NAD + L-Iditol in the cytosol. L-iditol:NAD+ 2-oxidoreductase (EC 1.1.1.14), no gene assigned.
- NADH + NH3 + Oxaloacetate + H+ → H2O + NAD + L-Aspartate in the cytosol. L-aspartate:NAD+ oxidoreductase (deaminating) (EC 1.4.1.21), no gene assigned.
- NADPH + NH3 + Oxaloacetate + H+ → H2O + NADP + L-Aspartate in the cytosol. L-aspartate:NADP+ oxidoreductase (deaminating) (EC 1.4.1.21), no gene assigned.
- Isopentenyldiphosphate + all trans Decaprenyl diphosphate → PPi + Bactoprenyl diphosphate in the cytosol. di-trans,poly-cis-decaprenyl-diphosphate:isopentenyl-diphosphate (EC 2.5.1.31), no gene assigned.
- Undecaprenyl-diphospho-N-acetylmuramoyl--N-acetylglucosamine-L-ala-D-glu-meso-2-6-diaminopimeloyl-D-ala-D-ala + two linked disacharide pentapeptide murein units (uncrosslinked, middle of chain) ⇌ Bactoprenyl diphosphate + three linked disacharide pentapeptide murein units (uncrosslinked, middle of chain) in the cytosol. murein polymerizing transglycosylase 2 (three linked units), no gene assigned.
- three linked disacharide pentapeptide murein units (uncrosslinked, middle of chain) ⇌ 2 D-Alanine + three disacharide linked murein units (pentapeptide crosslinked tetrapeptide (A2pm->D-ala) tetrapeptide corsslinked tetrapeptide (A2pm->D-ala)) (middle of chain) in the cytosol. murein crosslinking transpeptidase 1A:(A2pm->D-ala) (periplasm), no gene assigned.
- H2O + two disacharide linked murein units, pentapeptide crosslinked tetrapeptide (A2pm->D-ala) (middle of chain) ⇌ D-Alanine + two disacharide linked murein units, tetrapeptide corsslinked tetrapeptide (A2pm->D-ala) (middle of chain) in the cytosol. murein D,D-carboxypeptidase (murein5px4p) (periplasm) (EC 3.4.16.4), no gene assigned.
- H2O + three disacharide linked murein units (pentapeptide crosslinked tetrapeptide (A2pm->D-ala) tetrapeptide corsslinked tetrapeptide (A2pm->D-ala)) (middle of chain) ⇌ D-Alanine + three disacharide linked murein units (tetrapeptide crosslinked tetrapeptide (A2pm->D-ala) & tetrapeptide corsslinked tetrapeptide (A2pm->D-ala)) (middle of chain) in the cytosol. murein D,D-carboxypeptidase (murein5px4px4p) (periplasm) (EC 3.4.16.4), no gene assigned.
- H2O + two linked disacharide pentapeptide murein units (uncrosslinked, middle of chain) ⇌ D-Alanine + two linked disacharide pentapeptide and tetrapeptide murein units (uncrosslinked, middle of chain) in the cytosol. murein D,D-carboxypeptidase (murein5p5p) (periplasm) (EC 3.4.16.4), no gene assigned.
- H2O + two linked disacharide pentapeptide and tetrapeptide murein units (uncrosslinked, middle of chain) ⇌ D-Alanine + two linked disacharide tetrapeptide murein units (uncrosslinked, middle of chain) in the cytosol. murein D,D-carboxypeptidase (murein5p4p) (periplasm) (EC 3.4.16.4), no gene assigned.
- H2O + two linked disacharide pentapeptide and tripeptide murein units (uncrosslinked, middle of chain) ⇌ D-Alanine + two linked disacharide tetrapeptide and tripeptide murein units (uncrosslinked, middle of chain) in the cytosol. murein D,D-carboxypeptidase (murein5p3p) (periplasm) (EC 3.4.16.4), no gene assigned.
- H2O + two linked disacharide tetrapeptide murein units (uncrosslinked, middle of chain) ⇌ D-Alanine + two linked disacharide tetrapeptide and tripeptide murein units (uncrosslinked, middle of chain) in the cytosol. murein L,D-carboxypeptidase (murein4p4p) (periplasm) (EC 3.4.17.13), no gene assigned.
- H2O + two linked disacharide tetrapeptide and tripeptide murein units (uncrosslinked, middle of chain) ⇌ D-Alanine + two linked disacharide tripeptide murein units (uncrosslinked, middle of chain) in the cytosol. murein L,D-carboxypeptidase (murein4p3p) (periplasm) (EC 3.4.17.13), no gene assigned.
- H2O + two disacharide linked murein units, pentapeptide crosslinked tetrapeptide (A2pm->D-ala) (middle of chain) ⇌ two linked disacharide pentapeptide and tetrapeptide murein units (uncrosslinked, middle of chain) in the cytosol. murein D,D-endopeptidase (murein5px4p) (periplasm), no gene assigned.
- H2O + 5'-Ribonucleotide → Phosphate + H+ + Ribonucleoside in the cytosol. 5'-ribonucleotide phosphohydrolase (EC 3.1.3.5), no gene assigned.
- ATP + CoA + H+ + fa1 → PPi + AMP + fa1coa in the cytosol. FACOAL140(ISO) (EC 6.2.1.3), no gene assigned.
- ATP + CoA + H+ + fa4 → PPi + AMP + fa4coa in the cytosol. FACOAL150(anteiso) (EC 6.2.1.3), no gene assigned.
- ATP + CoA + H+ + fa3 → PPi + AMP + fa3coa in the cytosol. FACOAL150(ISO) (EC 6.2.1.3), no gene assigned.
- ATP + CoA + H+ + fa6 → PPi + AMP + fa6coa in the cytosol. FACOAL160(ISO) (EC 6.2.1.3), no gene assigned.
- ATP + CoA + H+ + fa12 → PPi + AMP + fa12coa in the cytosol. FACOAL170(anteiso) (EC 6.2.1.3), no gene assigned.
- ATP + CoA + H+ + fa11 → PPi + AMP + fa11coa in the cytosol. FACOAL170(ISO) (EC 6.2.1.3), no gene assigned.
- H2O2 + 2 Cl- + 2 RH ⇌ 2 H2O + 2 RCl in the cytosol. Chloride:hydrogen-peroxide oxidoreductase (EC 1.11.1.10), no gene assigned.
- H2O2 + Cl- + RH ⇌ 2 H2O + RCl in the cytosol. chloride:hydrogen-peroxide oxidoreductase (EC 1.11.1.10), no gene assigned.
- NADH + NH3 + 2-Oxo acid → H2O + NAD + alpha-Amino acid in the cytosol. rxn05778 (EC 1.4.1.1, 1.4.1.2, 1.4.1.3, 1.4.1.4, 1.4.1.5, 1.4.1.7, 1.4.1.8, 1.4.1.9, 1.4.1.10, 1.4.1.12, 1.4.1.15, 1.4.1.19, 1.4.1.20), no gene assigned.
- NADPH + NH3 + 2-Oxo acid → H2O + NADP + alpha-Amino acid in the cytosol. rxn05779 (EC 1.4.1.1, 1.4.1.2, 1.4.1.3, 1.4.1.4, 1.4.1.5, 1.4.1.7, 1.4.1.8, 1.4.1.9, 1.4.1.10, 1.4.1.12, 1.4.1.15, 1.4.1.19, 1.4.1.20), no gene assigned.
- H2O + NAD + RCHO → NADH + Carboxylic acid + 2 H+ in the cytosol. Aldehyde:NAD+ oxidoreductase (EC 1.2.1.3), no gene assigned.
- H2O + 3-Acylpyruvate → Pyruvate + Carboxylic acid + H+ in the cytosol. 3-Acylpyruvate acylhydrolase (EC 3.7.1.5), no gene assigned.
- NADH + H+ + Ketone → NAD + Secondary alcohol in the cytosol. Secondary_alcohol:NAD+ oxidoreductase (EC 1.1.1.1), no gene assigned.
- H2O + Phosphate monoester → Phosphate + Alcohol + H+ in the cytosol. Orthophosphoric-monoester phosphohydrolase (alkaline optimum) (EC 3.1.3.1, 3.1.3.2), no gene assigned.
- 2 S-Adenosyl-L-methionine + S + Dethiobiotin → 2 L-Methionine + BIOT + 2 5'-Deoxyadenosine in the cytosol. Dethiobiotin:sulfur sulfurtransferase (EC 2.8.1.6), no gene assigned.
- S-Adenosyl-L-methionine + Dihydroflavodoxin + [Formate C-acetyltransferase]-glycine ⇌ L-Methionine + 5'-Deoxyadenosine + Flavodoxin semiquinone + [Formate C-acetyltransferase]-glycin-2-yl radical in the cytosol. Formate acetyltransferase-glycine (EC 1.97.1.4), no gene assigned.
- H2O + L-Methionine + trdox ⇌ trdrd + L-Methionine (S)-S-oxide in the cytosol. L-methionine:thioredoxin-disulfide S-oxidoreductase (EC 1.8.4.11, 1.8.4.13), no gene assigned.
- H2O + trdox + Peptide-L-methionine ⇌ trdrd + Peptide-L-methionine (S)-S-oxide in the cytosol. peptide-L-methionine:thioredoxin-disulfide S-oxidoreductase (EC 1.8.4.11), no gene assigned.
- trdrd + Ribonucleoside diphosphate → H2O + 2'-Deoxyribonucleoside diphosphate + trdox in the cytosol. 2'-Deoxyribonucleoside diphosphate:oxidized-thioredoxin (EC 1.17.4.1), no gene assigned.
- H2O + trdox + Peptide-L-methionine ⇌ trdrd + Peptide-L-methionine (R)-S-oxide in the cytosol. peptide-methionine:thioredoxin-disulfide S-oxidoreductase (EC 1.8.4.12), no gene assigned.
- Ribonucleoside triphosphate + trdrd → H2O + 2'-Deoxyribonucleoside triphosphate + trdox in the cytosol. 2'-Deoxyribonucleoside triphosphate:oxydized-thioredoxin (EC 1.17.4.2), no gene assigned.
- H2O + L-Methionine + trdox ⇌ trdrd + L-Methionine (R)-S-oxide in the cytosol. L-methionine:thioredoxin-disulfide S-oxidoreductase [L-methionine (EC 1.8.4.14), no gene assigned.
- 2 H2O + Lecithin → 2 Carboxylic acid + 2 H+ + Glycerophosphocholine in the cytosol. 2-Lysophosphatidylcholine acylhydrolase (EC 3.1.1.5), no gene assigned.
- H2O + Triglyceride → Carboxylic acid + H+ + 1,2-Diacyl-sn-glycerol in the cytosol. triacylglycerol acylhydrolase (EC 3.1.1.3, 3.1.1.34, 3.1.1.79), no gene assigned.
- H2O + 1,2-Diacyl-sn-glycerol → Carboxylic acid + H+ + 2-Glyceride in the cytosol. 1,2-Diacyl-sn-glycerol acylhydrolase (EC 3.1.1.3), no gene assigned.
- NADH + H+ + Q → NAD + QH2 in the cytosol. NADH:ubiquinone oxidoreductase (EC 1.6.5.3), no gene assigned.
- H2O + Protein tyrosine phosphate → Phosphate + H+ + Protein tyrosine in the cytosol. Protein-tyrosine-phosphate phosphohydrolase (EC 3.1.3.48), no gene assigned.
- S-Adenosyl-L-methionine + DNA adenine → S-Adenosyl-homocysteine + H+ + DNA 6-methylaminopurine in the cytosol. rxn06285 (EC 2.1.1.72), no gene assigned.
- tRNA uridine → tRNA pseudouridine in the cytosol. tRNA-uridine uracilmutase (EC 5.4.99.12), no gene assigned.
- (R)-3-Hydroxyacyl-CoA ⇌ H2O + cis-2,3-Dehydroacyl-CoA in the cytosol. (3R)-3-Hydroxyacyl-CoA hydro-lyase (EC 4.2.1.17), no gene assigned.
- 5-10-Methylenetetrahydrofolate + FADH2 + tRNA UpsiC → FAD + Tetrahydrofolate + tRNA TpsiC in the cytosol. 5,10-Methylenetetrahydrofolate:tRNA-UpsiC (EC 2.1.1.74), no gene assigned.
- Base Q + tRNA guanine → H+ + Guanine + tRNA queuine in the cytosol. tRNA-guanine:queuine tRNA-ribosyltransferase (EC 2.4.2.29), no gene assigned.
- H2O + Monoamide of a dicarboxylic acid → NH3 + Dicarboxylate in the cytosol. Monoamide of a dicarboxylic acid amidohydrolase (EC 3.5.1.3), no gene assigned.
- H2O + Monocarboxylic acid amide → NH3 + Carboxylic acid in the cytosol. Monocarboxylic acid amide amidohydrolase (EC 3.5.1.4), no gene assigned.
- H2O + S-(2-Hydroxyacyl)glutathione → GSH + 2-Hydroxy carboxylate in the cytosol. S-(2-Hydroxyacyl)glutathione hydrolase (EC 3.1.2.6), no gene assigned.
- 2 GSH + 2 H+ + Arsenate ⇌ H2O + Oxidized glutathione + Arsenite in the cytosol. arsenate reductase (EC 1.20.4.1), no gene assigned.
- NADH + H+ + Oxidized glutathione → NAD + 2 GSH in the cytosol. glutathione:NAD+ oxidoreductase (EC 1.8.1.7), no gene assigned.
- H+ + Amino acid + (5-L-Glutamyl)-peptide ⇌ Peptide + 5-L-Glutamyl amino acid in the cytosol. (5-Glutamyl)-peptide:amino-acid 5-glutamyltransferase (EC 2.3.2.2), no gene assigned.
- H+ + Se-Methylselenocysteine + (5-L-Glutamyl)-peptide ⇌ 5-L-Glutamyl-Se-methylselenocysteine + Peptide in the cytosol. (5-Glutamyl)-peptide:amino-acid 5-glutamyltransferase (EC 2.3.2.2), no gene assigned.